# Pentose and glucuronate interconversions - Tsuneonella flava
KEGG pathway tfv00040
Organism: Tsuneonella flava (Prokaryotes > Bacteria > Alphaproteobacteria > Tsuneonella)
The steps and any description are KEGG's general ones. This genome's genes are matched to them by orthology.
Class: Metabolism > Carbohydrate metabolism

Reactions
  UDP-glucose <=> UDP-glucuronate. UDP-glucose + H2O + 2 NAD+ <=> UDP-glucuronate + 2 NADH + 2 H+ (R00286, EC 1.1.1.22). Catalysed by UDPglucose 6-dehydrogenase: IDJ81_02415.
  D-Glucose 1-phosphate => UDP-glucose. UTP + D-Glucose 1-phosphate <=> Diphosphate + UDP-glucose (R00289, EC 2.7.7.9). Catalysed by UTP--glucose-1-phosphate uridylyltransferase: IDJ81_02130.
  D-Glucuronate <=> D-Fructuronate (R01482, EC 5.3.1.12). Catalysed by glucuronate isomerase: uxaC (IDJ81_14150).
  D-Fructuronate <=> D-Mannonate. D-Mannonate + NAD+ <=> D-Fructuronate + NADH + H+ (R02454, EC 1.1.1.57). Catalysed by fructuronate reductase: IDJ81_14155.
  D-Galacturonate <=> D-Tagaturonate (R01983, EC 5.3.1.12). Catalysed by glucuronate isomerase: uxaC.
  D-Altronate => 2-Dehydro-3-deoxy-D-gluconate. D-Altronate <=> 2-Dehydro-3-deoxy-D-gluconate + H2O (R01540, EC 4.2.1.7). Catalysed by altronate hydrolase: IDJ81_14145.
  2,5-Dioxopentanoate => 2-Oxoglutarate. 2,5-Dioxopentanoate + NADP+ + H2O <=> 2-Oxoglutarate + NADPH + H+ (R00264, EC 1.2.1.26). Catalysed by 2,5-dioxopentanoate dehydrogenase: IDJ81_03320.
  D-Xylose <=> D-Xylulose (R01432, EC 5.3.1.5). Catalysed by xylose isomerase: IDJ81_03355.
  4-Deoxy-L-threo-hex-4-enopyranuronate <=> 5-Dehydro-4-deoxy-D-glucuronate (R13196, EC 4.2.99.25). Catalysed by unsaturated pyranuronate lyase: IDJ81_07190.
  2-Dehydro-3-deoxy-D-gluconate <=> (4S)-4,6-Dihydroxy-2,5-dioxohexanoate. 2-Dehydro-3-deoxy-D-gluconate + NAD+ <=> (4S)-4,6-Dihydroxy-2,5-dioxohexanoate + NADH + H+ (R01542, EC 1.1.1.127). Catalysed by 2-dehydro-3-deoxy-D-gluconate 5-dehydrogenase: kduD (IDJ81_14085).
  D-Ribulose 5-phosphate <=> D-Xylulose 5-phosphate (R01529, EC 5.1.3.1). Catalysed by ribulose-phosphate 3-epimerase: IDJ81_03595.
